L-proline biosynthesis in Mycobacterium asiaticum

Class: Amino-acid biosynthesis. Proteins placed by automatic annotation (unreviewed entries).

Sub-pathway: L-glutamate 5-semialdehyde from L-glutamate
Step 1 of 2: glutamate 5-kinase (EC 2.7.2.11). Genes: proB (A5636_19180, A0A1A3NEJ9)
  L-glutamate + ATP = L-glutamyl 5-phosphate + ADP [RHEA:14877]
Step 2 of 2: glutamate-5-semialdehyde dehydrogenase (EC 1.2.1.41). Genes: proA (A5636_19135, A0A1A3NDV7)
  L-glutamate 5-semialdehyde + phosphate + NADP(+) = L-glutamyl 5-phosphate + NADPH + H(+) [RHEA:19541]

Sub-pathway: L-proline from L-glutamate 5-semialdehyde
Step 1 of 1: pyrroline-5-carboxylate reductase (EC 1.5.1.2). Genes: proC (A5636_15020, A0A1A3MR50)
  L-proline + NADP(+) = (S)-1-pyrroline-5-carboxylate + NADPH + 2 H(+) [RHEA:14109]
  L-proline + NAD(+) = (S)-1-pyrroline-5-carboxylate + NADH + 2 H(+) [RHEA:14105]
